Organism: Beta vulgaris
Source: MapMan bin assignment (PLAZA 5.0)

Genes assigned to this bin (1):
- EL10Ac7g17501

MapMan bin: External stimuli response > light > red/far red light > substrate adaptor of  phytochrome signalling SCF ubiquitin ligase (EID1)
Identifier: 26.1.1.4
Parent bin: External stimuli response > light > red/far red light
